Oxidative phosphorylation in Drepanopeziza brunnea f. sp. 'multigermtubi' MB_m1

Class: Energy metabolism. Proteins placed by automatic annotation (unreviewed entries).

Member: cytochrome-c oxidase (EC 7.1.1.9). Genes: COX1 (G3KEX6)
  4 Fe(II)-[cytochrome c] + O2 + 8 H(+)(in) = 4 Fe(III)-[cytochrome c] + 2 H2O + 4 H(+)(out) [RHEA:11436]
Other members. Genes: MBM_08438 (K1W860), MBM_08038 (K1WNB6), MBM_00653 (K1WV72), MBM_04698 (K1WVU2)
